Chorismate biosynthesis in Kordia algicida OT-1

Class: Metabolic intermediate biosynthesis. Proteins placed by automatic annotation (unreviewed entries).

Sub-pathway: chorismate from D-erythrose 4-phosphate and phosphoenolpyruvate
Step 3 of 7: 3-dehydroquinate dehydratase (EC 4.2.1.10). Genes: aroQ (KAOT1_02972, A9DUV3)
  3-dehydroquinate = 3-dehydroshikimate + H2O [RHEA:21096]
Step 5 of 7: shikimate kinase (EC 2.7.1.71). Genes: aroK (KAOT1_06927, A9E5M1)
  shikimate + ATP = 3-phosphoshikimate + ADP + H(+) [RHEA:13121]
Step 6 of 7: 3-phosphoshikimate 1-carboxyvinyltransferase (EC 2.5.1.19). Genes: aroA (KAOT1_12637, A9DJA8)
  3-phosphoshikimate + phosphoenolpyruvate = 5-O-(1-carboxyvinyl)-3-phosphoshikimate + phosphate [RHEA:21256]
Step 7 of 7: chorismate synthase (EC 4.2.3.5). Genes: aroC (KAOT1_03587, A9DVS4)
  5-O-(1-carboxyvinyl)-3-phosphoshikimate = chorismate + phosphate [RHEA:21020]
